Regulon: LOC107804649 targets
Species: Nicotiana tabacum
Database: PlantRegMap

Genes with the motif in their promoter (959):
atp6 LOC107759016 LOC107759017 LOC107759188 LOC107759198 LOC107759241 LOC107759252 LOC107759396 LOC107759487 LOC107759554 LOC107759565 LOC107759631 LOC107759868 LOC107759962 LOC107760351 LOC107760416 LOC107760497 LOC107760764 LOC107760811 LOC107760836 LOC107761028 LOC107761057 LOC107761078 LOC107761277 LOC107761309
LOC107761315 LOC107761369 LOC107761427 LOC107761601 LOC107761650 LOC107761826 LOC107761885 LOC107761896 LOC107762052 LOC107762106 LOC107762165 LOC107762174 LOC107762308 LOC107762373 LOC107762459 LOC107762505 LOC107762548 LOC107762596 LOC107762605 LOC107762680 LOC107762688 LOC107762712 LOC107762772 LOC107762897 LOC107762940
LOC107762957 LOC107763215 LOC107763238 LOC107763259 LOC107763346 LOC107763418 LOC107763419 LOC107763502 LOC107763638 LOC107763723 LOC107763805 LOC107763837 LOC107763955 LOC107763989 LOC107764014 LOC107764067 LOC107764092 LOC107764242 LOC107764352 LOC107764506 LOC107764723 LOC107764909 LOC107764912 LOC107765087 LOC107765142
LOC107765191 LOC107765514 LOC107765539 LOC107765604 LOC107765741 LOC107765929 LOC107765931 LOC107766044 LOC107766277 LOC107766280 LOC107766442 LOC107766471 LOC107766572 LOC107766586 LOC107766671 LOC107766689 LOC107766697 LOC107766722 LOC107766821 LOC107766881 LOC107766891 LOC107766914 LOC107766949 LOC107767213 LOC107767278
LOC107767297 LOC107767312 LOC107767570 LOC107767678 LOC107767793 LOC107767807 LOC107767846 LOC107768323 LOC107768327 LOC107768418 LOC107768433 LOC107768499 LOC107768509 LOC107768635 LOC107768650 LOC107768693 LOC107768708 LOC107768738 LOC107768764 LOC107768776 LOC107768830 LOC107768867 LOC107768894 LOC107769098 LOC107769144
LOC107769146 LOC107769171 LOC107769188 LOC107769210 LOC107769217 LOC107769413 LOC107769605 LOC107769658 LOC107769692 LOC107769748 LOC107769922 LOC107769935 LOC107770031 LOC107770050 LOC107770170 LOC107770206 LOC107770264 LOC107770338 LOC107770342 LOC107770477 LOC107770549 LOC107770635 LOC107770660 LOC107770789 LOC107770831
LOC107771161 LOC107771169 LOC107771266 LOC107771358 LOC107771402 LOC107771431 LOC107771489 LOC107771511 LOC107771525 LOC107771616 LOC107771671 LOC107771690 LOC107771694 LOC107771709 LOC107771763 LOC107771767 LOC107771848 LOC107771857 LOC107771880 LOC107772007 LOC107772033 LOC107772104 LOC107772129 LOC107772557 LOC107772569
LOC107772598 LOC107772673 LOC107772742 LOC107772896 LOC107773010 LOC107773143 LOC107773386 LOC107773708 LOC107773730 LOC107773804 LOC107773808 LOC107773909 LOC107774173 LOC107774214 LOC107774317 LOC107774322 LOC107774595 LOC107774622 LOC107774688 LOC107774787 LOC107774801 LOC107774843 LOC107774900 LOC107774913 LOC107774954
LOC107774970 LOC107774993 LOC107775033 LOC107775034 LOC107775098 LOC107775134 LOC107775150 LOC107775153 LOC107775192 LOC107775205 LOC107775216 LOC107775219 LOC107775228 LOC107775246 LOC107775297 LOC107775364 LOC107775427 LOC107775490 LOC107775697 LOC107775837 LOC107775929 LOC107776107 LOC107776198 LOC107776523 LOC107776555
LOC107776662 LOC107776776 LOC107776883 LOC107776943 LOC107777030 LOC107777092 LOC107777256 LOC107777341 LOC107777402 LOC107777435 LOC107777610 LOC107777634 LOC107777688 LOC107777711 LOC107777732 LOC107777779 LOC107777868 LOC107777900 LOC107777933 LOC107777942 LOC107777978 LOC107778062 LOC107778214 LOC107778234 LOC107778262
LOC107778300 LOC107778328 LOC107778433 LOC107778534 LOC107778625 LOC107778783 LOC107779030 LOC107779054 LOC107779084 LOC107779286 LOC107779414 LOC107779458 LOC107779469 LOC107779529 LOC107779587 LOC107779745 LOC107779779 LOC107779918 LOC107779961 LOC107780121 LOC107780232 LOC107780280 LOC107780282 LOC107780286 LOC107780359
LOC107780420 LOC107780683 LOC107780765 LOC107780864 LOC107780867 LOC107780873 LOC107780936 LOC107781047 LOC107781131 LOC107781159 LOC107781558 LOC107781620 LOC107781627 LOC107781696 LOC107781751 LOC107781785 LOC107781842 LOC107781926 LOC107781972 LOC107781999 LOC107782165 LOC107782236 LOC107782248 LOC107782337 LOC107782391
LOC107782468 LOC107782521 LOC107782529 LOC107782677 LOC107783013 LOC107783070 LOC107783173 LOC107783241 LOC107783476 LOC107783535 LOC107783593 LOC107783695 LOC107783758 LOC107783879 LOC107783934 LOC107784030 LOC107784069 LOC107784202 LOC107784263 LOC107784673 LOC107784830 LOC107784835 LOC107785019 LOC107785024 LOC107785034
LOC107785070 LOC107785097 LOC107785112 LOC107785130 LOC107785140 LOC107785153 LOC107785155 LOC107785235 LOC107785412 LOC107785438 LOC107785442 LOC107785535 LOC107785573 LOC107785575 LOC107785686 LOC107785724 LOC107785731 LOC107785757 LOC107785894 LOC107785924 LOC107786005 LOC107786010 LOC107786151 LOC107786436 LOC107786526
LOC107786581 LOC107786631 LOC107786653 LOC107786709 LOC107786817 LOC107786846 LOC107786953 LOC107787191 LOC107787205 LOC107787226 LOC107787277 LOC107787331 LOC107787540 LOC107787603 LOC107787664 LOC107787741 LOC107787746 LOC107787780 LOC107787833 LOC107787875 LOC107787882 LOC107788075 LOC107788103 LOC107788236 LOC107788252
LOC107788285 LOC107788427 LOC107788484 LOC107788512 LOC107788654 LOC107788712 LOC107788731 LOC107788759 LOC107788796 LOC107788820 LOC107788920 LOC107788934 LOC107788972 LOC107789166 LOC107789202 LOC107789292 LOC107789301 LOC107789581 LOC107789596 LOC107789769 LOC107789811 LOC107789840 LOC107789863 LOC107789931 LOC107789966
LOC107790078 LOC107790099 LOC107790160 LOC107790169 LOC107790366 LOC107790383 LOC107790405 LOC107790414 LOC107790490 LOC107790551 LOC107790621 LOC107790695 LOC107790802 LOC107790871 LOC107790958 LOC107791074 LOC107791112 LOC107791156 LOC107791182 LOC107791305 LOC107791477 LOC107791615 LOC107791656 LOC107791662 LOC107791835
LOC107791981 LOC107792002 LOC107792145 LOC107792231 LOC107792286 LOC107792447 LOC107792491 LOC107792498 LOC107792561 LOC107792621 LOC107792730 LOC107792781 LOC107792789 LOC107792806 LOC107792839 LOC107792996 LOC107793044 LOC107793119 LOC107793385 LOC107793636 LOC107793745 LOC107793830 LOC107793845 LOC107793847 LOC107793895
LOC107793896 LOC107793909 LOC107793982 LOC107794086 LOC107794259 LOC107794333 LOC107794858 LOC107794872 LOC107795100 LOC107795227 LOC107795300 LOC107795448 LOC107795590 LOC107795674 LOC107795682 LOC107795798 LOC107795893 LOC107795963 LOC107795978 LOC107796294 LOC107796360 LOC107796366 LOC107796441 LOC107796648 LOC107796671
LOC107796830 LOC107796901 LOC107796972 LOC107797083 LOC107797134 LOC107797254 LOC107797529 LOC107797572 LOC107797598 LOC107797647 LOC107797676 LOC107797743 LOC107798140 LOC107798147 LOC107798290 LOC107798540 LOC107798541 LOC107798568 LOC107798633 LOC107798783 LOC107798833 LOC107798882 LOC107798887 LOC107799055 LOC107799180
LOC107799319 LOC107799432 LOC107799554 LOC107799869 LOC107799887 LOC107799941 LOC107799990 LOC107800090 LOC107800218 LOC107800290 LOC107800299 LOC107800602 LOC107800632 LOC107800636 LOC107800646 LOC107800658 LOC107800662 LOC107800694 LOC107800780 LOC107800821 LOC107800878 LOC107800906 LOC107800918 LOC107800993 LOC107801023
LOC107801095 LOC107801342 LOC107801411 LOC107801444 LOC107801462 LOC107801483 LOC107801597 LOC107801737 LOC107801901 LOC107801923 LOC107801970 LOC107801974 LOC107801981 LOC107802001 LOC107802008 LOC107802141 LOC107802214 LOC107802369 LOC107802386 LOC107802445 LOC107802495 LOC107802576 LOC107802579 LOC107802733 LOC107802763
LOC107802775 LOC107802842 LOC107802882 LOC107803041 LOC107803145 LOC107803154 LOC107803156 LOC107803277 LOC107803362 LOC107803444 LOC107803561 LOC107803757 LOC107803816 LOC107803906 LOC107803923 LOC107803969 LOC107803992 LOC107804031 LOC107804141 LOC107804178 LOC107804265 LOC107804269 LOC107804394 LOC107804475 LOC107804591
LOC107804626 LOC107804631 LOC107804646 LOC107804747 LOC107804785 LOC107804815 LOC107805126 LOC107805142 LOC107805356 LOC107805751 LOC107805847 LOC107806018 LOC107806042 LOC107806128 LOC107806135 LOC107806136 LOC107806160 LOC107806183 LOC107806268 LOC107806337 LOC107806680 LOC107806778 LOC107806995 LOC107807025 LOC107807218
LOC107807226 LOC107807269 LOC107807273 LOC107807297 LOC107807357 LOC107807516 LOC107807547 LOC107807549 LOC107807689 LOC107807716 LOC107807763 LOC107807797 LOC107807802 LOC107807805 LOC107807862 LOC107807870 LOC107807881 LOC107808276 LOC107808297 LOC107808365 LOC107808475 LOC107808594 LOC107808661 LOC107808665 LOC107808847
LOC107808958 LOC107809037 LOC107809083 LOC107809184 LOC107809522 LOC107810062 LOC107810104 LOC107810132 LOC107810148 LOC107810224 LOC107810304 LOC107810339 LOC107810420 LOC107810481 LOC107810622 LOC107810646 LOC107810653 LOC107810661 LOC107810726 LOC107810778 LOC107810782 LOC107810952 LOC107810968 LOC107811181 LOC107811465
LOC107811563 LOC107811742 LOC107811780 LOC107811795 LOC107811815 LOC107811886 LOC107811887 LOC107811894 LOC107811929 LOC107811941 LOC107812025 LOC107812076 LOC107812157 LOC107812260 LOC107812287 LOC107812354 LOC107812411 LOC107812530 LOC107812631 LOC107812795 LOC107812853 LOC107812905 LOC107812990 LOC107813171 LOC107813188
LOC107813246 LOC107813261 LOC107813299 LOC107813332 LOC107813397 LOC107813473 LOC107813595 LOC107813699 LOC107813783 LOC107813920 LOC107813936 LOC107813948 LOC107814009 LOC107814010 LOC107814043 LOC107814087 LOC107814122 LOC107814231 LOC107814251 LOC107814257 LOC107814486 LOC107814524 LOC107814533 LOC107814555 LOC107814556
LOC107814569 LOC107814725 LOC107814732 LOC107814767 LOC107814785 LOC107814800 LOC107814832 LOC107814856 LOC107814894 LOC107814985 LOC107814988 LOC107815086 LOC107815204 LOC107815236 LOC107815325 LOC107815326 LOC107815394 LOC107815630 LOC107815686 LOC107815712 LOC107815719 LOC107815745 LOC107815746 LOC107815747 LOC107815822
LOC107815834 LOC107815970 LOC107816191 LOC107816199 LOC107816240 LOC107816274 LOC107816295 LOC107816463 LOC107816543 LOC107816554 LOC107816570 LOC107816638 LOC107816697 LOC107816719 LOC107816794 LOC107816855 LOC107816898 LOC107817083 LOC107817177 LOC107817285 LOC107817378 LOC107817453 LOC107817538 LOC107817559 LOC107817592
LOC107817710 LOC107817720 LOC107817780 LOC107817952 LOC107817985 LOC107818144 LOC107818358 LOC107818370 LOC107818431 LOC107818449 LOC107818498 LOC107818528 LOC107818785 LOC107818931 LOC107818964 LOC107818981 LOC107818990 LOC107819013 LOC107819096 LOC107819190 LOC107819347 LOC107819379 LOC107819408 LOC107819410 LOC107819517
LOC107819601 LOC107819651 LOC107819947 LOC107820018 LOC107820076 LOC107820085 LOC107820163 LOC107820278 LOC107820307 LOC107820355 LOC107820388 LOC107820491 LOC107820503 LOC107820515 LOC107820518 LOC107820576 LOC107820581 LOC107820604 LOC107820637 LOC107820671 LOC107820727 LOC107820731 LOC107820838 LOC107820952 LOC107820971
LOC107821026 LOC107821062 LOC107821079 LOC107821179 LOC107821223 LOC107821375 LOC107821424 LOC107821498 LOC107821662 LOC107821933 LOC107822096 LOC107822097 LOC107822131 LOC107822293 LOC107822385 LOC107822459 LOC107822731 LOC107822746 LOC107822749 LOC107822967 LOC107823044 LOC107823306 LOC107823343 LOC107823354 LOC107823372
LOC107823374 LOC107823375 LOC107823437 LOC107823505 LOC107823556 LOC107823632 LOC107823669 LOC107823699 LOC107823718 LOC107823731 LOC107823733 LOC107823791 LOC107824025 LOC107824026 LOC107824078 LOC107824106 LOC107824331 LOC107824364 LOC107824435 LOC107824492 LOC107824549 LOC107824598 LOC107824613 LOC107824674 LOC107824767
LOC107824920 LOC107825283 LOC107825291 LOC107825300 LOC107825335 LOC107825414 LOC107825444 LOC107825577 LOC107825602 LOC107825651 LOC107825851 LOC107825878 LOC107825894 LOC107826039 LOC107826332 LOC107826360 LOC107826373 LOC107826385 LOC107826623 LOC107826699 LOC107826897 LOC107826916 LOC107826964 LOC107827087 LOC107827107
LOC107827399 LOC107827431 LOC107827463 LOC107827505 LOC107827624 LOC107827678 LOC107827698 LOC107827710 LOC107827737 LOC107827902 LOC107828022 LOC107828081 LOC107828225 LOC107828339 LOC107828395 LOC107828470 LOC107828481 LOC107828584 LOC107828707 LOC107828789 LOC107828821 LOC107828876 LOC107828942 LOC107829122 LOC107829132
LOC107829171 LOC107829257 LOC107829299 LOC107829340 LOC107829409 LOC107829415 LOC107829485 LOC107829508 LOC107829673 LOC107829777 LOC107829832 LOC107829952 LOC107830158 LOC107830203 LOC107830365 LOC107830390 LOC107830477 LOC107830505 LOC107830598 LOC107830605 LOC107830708 LOC107830732 LOC107830734 LOC107830759 LOC107830949
LOC107831187 LOC107831215 LOC107831273 LOC107831284 LOC107831402 LOC107831465 LOC107831481 LOC107831673 LOC107831713 LOC107831716 LOC107831795 LOC107832024 LOC107832071 LOC107832298 LOC107832313 LOC107832446 LOC107832488 LOC107832561 LOC107832688 nad7 orf114d orf118 orf119b orf143 TRNAD-GUC
TRNAE-UUC TRNAF-GAA TRNAG-GCC TRNAI-AAU TRNAI-UAU TRNAK-UUU TRNAL-UAG TRNAP-UGG TRNAQ-CUG
